EMBL GEMs Actinopolymorpha cephalotaxi CPCC 202808: Fructose and mannose metabolism
Organism: Actinopolymorpha cephalotaxi CPCC 202808
4 reactions and 8 genes.
The model file names no subsystems; reactions are grouped by the subsystem or pathway that their identifiers have in BiGG, VMH, KEGG or MetaCyc, so a group may be only a fragment of its pathway.

1. D Fructose 1 phosphate D glyceraldehyde 3 phosphate lyase, EC 4.1.2.13
   D-Fructose 1-phosphate <-> Dihydroxyacetone phosphate + D-Glyceraldehyde  (cytosol)
   Genes: WP_092884346.1 or WP_092889492.1

2. Mannose 1 phosphate guanylyltransferase, EC 2.7.7.13
   GTP + H+ + D-Mannose 1-phosphate -> GDP-D-mannose + Diphosphate  (cytosol)
   Genes: WP_092880438.1 or WP_092884719.1

3. L-rhamnose transport via proton symport
   H+ [extracellular space] + L-Rhamnose [extracellular space] -> H+ [cytosol] + L-Rhamnose [cytosol]
   Genes: WP_092886709.1

4. D sorbitol dehydrogenase  D fructose producing, EC 1.1.1.15
   NAD+ + D-Sorbitol -> D-Fructose + H+ + NADH  (cytosol)
   Genes: WP_092880136.1 or WP_092882829.1 or WP_092886409.1

Genes: WP_092884346.1, WP_092889492.1, WP_092880438.1, WP_092884719.1, WP_092886709.1, WP_092880136.1, WP_092882829.1, WP_092886409.1